Oxidative phosphorylation in Litoreibacter halocynthiae

Class: Energy metabolism. Proteins placed by automatic annotation (unreviewed entries).

Member: cytochrome-c oxidase (EC 7.1.1.9). Genes: BDE40_1473 (A0A4R7LJH1), BDE40_2297 (A0A4V3EW44)
  4 Fe(II)-[cytochrome c] + O2 + 8 H(+)(in) = 4 Fe(III)-[cytochrome c] + 2 H2O + 4 H(+)(out) [RHEA:11436]
Other members. Genes: BDE40_2294 (A0A4R7LLL4)
